Organism: Calamus simplicifolius
Source: MapMan bin assignment (PLAZA 5.0)

Genes assigned to this bin (1):
- CALSI_Maker00023618

MapMan bin: Photosynthesis > photophosphorylation > photosystem II > PS-II complex > component PsbY
Identifier: 1.1.1.2.13
Parent bin: Photosynthesis > photophosphorylation > photosystem II > PS-II complex
